(R)-pantothenate biosynthesis in Rhodovulum strictum

Class: Cofactor biosynthesis. Proteins placed by automatic annotation (unreviewed entries).

Sub-pathway: (R)-pantoate from 3-methyl-2-oxobutanoate
Step 1 of 2: 3-methyl-2-oxobutanoate hydroxymethyltransferase (EC 2.1.2.11). Genes: panB (GH815_17845, A0A844BSC8)
  (6R)-5,10-methylene-5,6,7,8-tetrahydrofolate + 3-methyl-2-oxobutanoate + H2O = 2-dehydropantoate + (6S)-5,6,7,8-tetrahydrofolate [RHEA:11824]
Step 2 of 2: 2-dehydropantoate 2-reductase (EC 1.1.1.169). Genes: GH815_05820 (A0A844B7X6)
  (R)-pantoate + NADP(+) = 2-dehydropantoate + NADPH + H(+) [RHEA:16233]

Sub-pathway: (R)-pantothenate from (R)-pantoate and beta-alanine
Step 1 of 1: pantoate--beta-alanine ligase (AMP-forming) (EC 6.3.2.1). Genes: panC (GH815_17850, A0A844BK35)
  (R)-pantoate + beta-alanine + ATP = (R)-pantothenate + AMP + diphosphate + H(+) [RHEA:10912]
